UMP biosynthesis via salvage pathway in Thauera aminoaromatica

Class: Pyrimidine metabolism. Proteins placed by automatic annotation (unreviewed entries).

Sub-pathway: UMP from uracil
Step 1 of 1: uracil phosphoribosyltransferase (EC 2.4.2.9). Genes: upp (Tmz1t_0671, C4ZN31)
  UMP + diphosphate = 5-phospho-alpha-D-ribose 1-diphosphate + uracil [RHEA:13017]
